Transport, extracellular in Weissella bombi R 53094
Subsystem of EMBL GEMs Weissella bombi R 53094, a genome-scale metabolic model of Weissella bombi R 53094. It holds 31 reactions and 17 genes.
The model file names no subsystems; reactions are grouped by the subsystem or pathway that their identifiers have in BiGG, VMH, KEGG or MetaCyc, so a group may be only a fragment of its pathway.

1. Acetaldehyde reversible transport
   Acetaldehyde [extracellular space] <-> Acetaldehyde [cytosol]
   Genes: none (spontaneous)

2. 2 oxoglutarate reversible transport via symport
   2-Oxoglutarate [extracellular space] + H+ [extracellular space] <-> 2-Oxoglutarate [cytosol] + H+ [cytosol]

3. L arganine reversible transport via proton symport
   L-Arginine [extracellular space] + H+ [extracellular space] -> L-Arginine [cytosol] + H+ [cytosol]
   Genes: WP_092461683.1

4. Butyrate transport via proton symport, reversible
   Butyrate (n-C4:0) [extracellular space] + H+ [extracellular space] <-> Butyrate (n-C4:0) [cytosol] + H+ [cytosol]

5. Benzoate transport (diffusion)
   Benzoate [extracellular space] <-> Benzoate [cytosol]
   Genes: none (spontaneous)

6. Citrate transport via sodium symport
   Citrate [extracellular space] + Sodium [extracellular space] -> Citrate [cytosol] + Sodium [cytosol]
   Genes: WP_092461260.1

7. Citrate transport via succinate antiport
   Succinate [cytosol] + Citrate [extracellular space] -> Citrate [cytosol] + Succinate [extracellular space]

8. CO2 transporter via diffusion
   CO2 [extracellular space] <-> CO2 [cytosol]
   Genes: none (spontaneous)

9. Deoxyribose transport via ABC system
   ATP [cytosol] + H2O [cytosol] + Deoxyribose [extracellular space] -> ADP [cytosol] + H+ [cytosol] + Phosphate [cytosol] + Deoxyribose [cytosol]

10. Ethanolamine transport via diffusion  extracellular
   Ethanolamine [extracellular space] <-> Ethanolamine [cytosol]

11. Glycine reversible transport via proton symport
   Glycine [extracellular space] + H+ [extracellular space] <-> Glycine [cytosol] + H+ [cytosol]
   Genes: WP_092461503.1 or WP_092461700.1

12. Guanine reversible transport via proton symport
   Guanine [extracellular space] + H+ [extracellular space] -> Guanine [cytosol] + H+ [cytosol]
   Genes: WP_092463866.1

13. H2O transport via diffusion
   H2O [extracellular space] <-> H2O [cytosol]
   Genes: WP_092461768.1 (can also be spontaneous)

14. H2St
   Hydrogen sulfide [extracellular space] <-> Hydrogen sulfide [cytosol]
   Genes: none (spontaneous)

15. Hypoxanthine reversible transport via proton symport
   H+ [extracellular space] + Hypoxanthine [extracellular space] -> H+ [cytosol] + Hypoxanthine [cytosol]
   Genes: WP_092463866.1

16. L-idonate transport via proton symport, reversible, EC 3.6.3
   H+ [extracellular space] + L-Idonate [extracellular space] <-> H+ [cytosol] + L-Idonate [cytosol]

17. Indole transport via proton symport, reversible
   H+ [extracellular space] + Indole [extracellular space] <-> H+ [cytosol] + Indole [cytosol]

18. Potassium reversible transport  via proton symport
   H+ [extracellular space] + Potassium [extracellular space] -> H+ [cytosol] + Potassium [cytosol]
   Genes: WP_092461502.1

19. Lactose transport via proton symport
   H+ [extracellular space] + Lactose [extracellular space] <-> H+ [cytosol] + Lactose [cytosol]
   Genes: WP_092461592.1

20. L lysine reversible transport via proton symport
   H+ [extracellular space] + L-Lysine [extracellular space] -> H+ [cytosol] + L-Lysine [cytosol]
   Genes: WP_092461949.1

21. Maltotetraose transport via ABC system, EC 3.6.3
   ATP [cytosol] + H2O [cytosol] + Maltotetraose [extracellular space] -> ADP [cytosol] + H+ [cytosol] + Maltotetraose [cytosol] + Phosphate [cytosol]

22. Melibiose transport in via symport
   H+ [extracellular space] + Melibiose [extracellular space] -> H+ [cytosol] + Melibiose [cytosol]
   Genes: WP_092463326.1

23. Sodium proton antiporter  HNA is 11
   Sodium [cytosol] + H+ [extracellular space] -> H+ [cytosol] + Sodium [extracellular space]
   Genes: WP_092462407.1 or WP_092462696.1

24. Sodium proton antiporter (H:NA is 1.5)
   2 Sodium [cytosol] + 3 H+ [extracellular space] -> 3 H+ [cytosol] + 2 Sodium [extracellular space]
   Genes: WP_092463026.1

25. Ammonia reversible transport
   Ammonium [extracellular space] <-> Ammonium [cytosol]
   Genes: WP_092461469.1 (can also be spontaneous)

26. NMN transport via NMN glycohydrolase, EC 3.2.2.14
   H2O [cytosol] + NMN [extracellular space] -> H+ [cytosol] + Nicotinamide [cytosol] + Alpha-D-Ribose 5-phosphate [cytosol]

27. O2 transport  diffusion
   O2 [extracellular space] <-> O2 [cytosol]
   Genes: none (spontaneous)

28. L proline reversible transport via proton symport
   H+ [extracellular space] + L-Proline [extracellular space] <-> H+ [cytosol] + L-Proline [cytosol]
   Genes: WP_092461644.1

29. Putrescine/ornithine antiporter
   Ornithine [cytosol] + Putrescine [extracellular space] <-> Putrescine [cytosol] + Ornithine [extracellular space]
   Genes: WP_092461696.1

30. Pyridoxine transport via diffusion
   Pyridoxine [extracellular space] <-> Pyridoxine [cytosol]

31. Xanthine reversible transport
   Xanthine [extracellular space] <-> Xanthine [cytosol]
   Genes: WP_092463801.1